A KEGG organism pathway
Organism: Xenorhabdus hominickii (Prokaryotes > Bacteria > Enterobacteria > Xenorhabdus)
Derived from the reference map by orthology, which does not show that the pathway is active here.

Reaction sequence 1:
1. Acetyl-[acyl-carrier protein] + Malonyl-[acyl-carrier protein] => Acetoacetyl-[acp]. Acetyl-[acyl-carrier protein] + Malonyl-[acyl-carrier protein] <=> Acetoacetyl-[acp] + CO2 + Acyl-carrier protein (R04355, EC 2.3.1.179, 2.3.1.41). Catalysed by 3-oxoacyl-[acyl-carrier-protein] synthase I: A9255_01460, A9255_17525; 3-oxoacyl-[acyl-carrier-protein] synthase II: A9255_17510, A9255_07660.
2. Acetoacetyl-[acp] <=> (3R)-3-Hydroxybutanoyl-[acyl-carrier protein]. (3R)-3-Hydroxybutanoyl-[acyl-carrier protein] + NADP+ <=> Acetoacetyl-[acp] + NADPH + H+ (R04533, EC 1.1.1.100). Catalysed by 3-oxoacyl-[acyl-carrier protein] reductase: A9255_01595, A9255_17515, A9255_20720, fabG (A9255_07670).
3. (3R)-3-Hydroxybutanoyl-[acyl-carrier protein] <=> But-2-enoyl-[acyl-carrier protein]. (3R)-3-Hydroxybutanoyl-[acyl-carrier protein] <=> But-2-enoyl-[acyl-carrier protein] + H2O (R04428, EC 4.2.1.59). Catalysed by 3-hydroxyacyl-[acyl-carrier protein] dehydratase / trans-2-decenoyl-[acyl-carrier protein] isomerase: A9255_08665; 3-hydroxyacyl-[acyl-carrier-protein] dehydratase: A9255_18320.
4. But-2-enoyl-[acyl-carrier protein] <=> Butyryl-[acp]. Butyryl-[acp] + NAD+ <=> But-2-enoyl-[acyl-carrier protein] + NADH + H+ (R04429, EC 1.3.1.9). Catalysed by enoyl-[acyl-carrier protein] reductase I: A9255_06665. Alternatively: Butyryl-[acp] + NADP+ <=> But-2-enoyl-[acyl-carrier protein] + NADPH + H+ (R04430, EC 1.3.1.10). Catalysed by enoyl-[acyl-carrier protein] reductase I: A9255_06665.
5. Butyryl-[acp] + Malonyl-[acyl-carrier protein] => 3-Oxohexanoyl-[acp]. Butyryl-[acp] + Malonyl-[acyl-carrier protein] <=> 3-Oxohexanoyl-[acp] + CO2 + Acyl-carrier protein (R04952, EC 2.3.1.179, 2.3.1.41). Catalysed by 3-oxoacyl-[acyl-carrier-protein] synthase I: A9255_01460, A9255_17525; 3-oxoacyl-[acyl-carrier-protein] synthase II: A9255_17510, A9255_07660.
6. 3-Oxohexanoyl-[acp] <=> (3R)-3-Hydroxyhexanoyl-[acyl-carrier protein]. (3R)-3-Hydroxyhexanoyl-[acyl-carrier protein] + NADP+ <=> 3-Oxohexanoyl-[acp] + NADPH + H+ (R04953, EC 1.1.1.100). Catalysed by 3-oxoacyl-[acyl-carrier protein] reductase: A9255_01595, A9255_17515, A9255_20720, fabG.
7. (3R)-3-Hydroxyhexanoyl-[acyl-carrier protein] <=> trans-Hex-2-enoyl-[acp]. (3R)-3-Hydroxyhexanoyl-[acyl-carrier protein] <=> trans-Hex-2-enoyl-[acp] + H2O (R04954, EC 4.2.1.59). Catalysed by 3-hydroxyacyl-[acyl-carrier protein] dehydratase / trans-2-decenoyl-[acyl-carrier protein] isomerase: A9255_08665; 3-hydroxyacyl-[acyl-carrier-protein] dehydratase: A9255_18320.
8. trans-Hex-2-enoyl-[acp] <=> Hexanoyl-[acp]. Hexanoyl-[acp] + NAD+ <=> trans-Hex-2-enoyl-[acp] + NADH + H+ (R04955, EC 1.3.1.9). Catalysed by enoyl-[acyl-carrier protein] reductase I: A9255_06665. Alternatively: Hexanoyl-[acp] + NADP+ <=> trans-Hex-2-enoyl-[acp] + NADPH + H+ (R04956, EC 1.3.1.10). Catalysed by enoyl-[acyl-carrier protein] reductase I: A9255_06665.
9. Hexanoyl-[acp] + Malonyl-[acyl-carrier protein] => 3-Oxooctanoyl-[acp]. Hexanoyl-[acp] + Malonyl-[acyl-carrier protein] <=> 3-Oxooctanoyl-[acp] + CO2 + Acyl-carrier protein (R04957, EC 2.3.1.179, 2.3.1.41). Catalysed by 3-oxoacyl-[acyl-carrier-protein] synthase I: A9255_01460, A9255_17525; 3-oxoacyl-[acyl-carrier-protein] synthase II: A9255_17510, A9255_07660.
10. 3-Oxooctanoyl-[acp] <=> (3R)-3-Hydroxyoctanoyl-[acyl-carrier protein]. (3R)-3-Hydroxyoctanoyl-[acyl-carrier protein] + NADP+ <=> 3-Oxooctanoyl-[acp] + NADPH + H+ (R04536, EC 1.1.1.100). Catalysed by 3-oxoacyl-[acyl-carrier protein] reductase: A9255_01595, A9255_17515, A9255_20720, fabG.
11. (3R)-3-Hydroxyoctanoyl-[acyl-carrier protein] <=> trans-Oct-2-enoyl-[acp]. (3R)-3-Hydroxyoctanoyl-[acyl-carrier protein] <=> trans-Oct-2-enoyl-[acp] + H2O (R04537, EC 4.2.1.59). Catalysed by 3-hydroxyacyl-[acyl-carrier protein] dehydratase / trans-2-decenoyl-[acyl-carrier protein] isomerase: A9255_08665; 3-hydroxyacyl-[acyl-carrier-protein] dehydratase: A9255_18320.
12. trans-Oct-2-enoyl-[acp] <=> Octanoyl-[acp]. Octanoyl-[acp] + NAD+ <=> trans-Oct-2-enoyl-[acp] + NADH + H+ (R04958, EC 1.3.1.9). Catalysed by enoyl-[acyl-carrier protein] reductase I: A9255_06665. Alternatively: Octanoyl-[acp] + NADP+ <=> trans-Oct-2-enoyl-[acp] + NADPH + H+ (R04959, EC 1.3.1.10). Catalysed by enoyl-[acyl-carrier protein] reductase I: A9255_06665.
13. Octanoyl-[acp] + Malonyl-[acyl-carrier protein] => 3-Oxodecanoyl-[acp]. Octanoyl-[acp] + Malonyl-[acyl-carrier protein] <=> 3-Oxodecanoyl-[acp] + CO2 + Acyl-carrier protein (R04960, EC 2.3.1.179, 2.3.1.41). Catalysed by 3-oxoacyl-[acyl-carrier-protein] synthase I: A9255_01460, A9255_17525; 3-oxoacyl-[acyl-carrier-protein] synthase II: A9255_17510, A9255_07660.
14. 3-Oxodecanoyl-[acp] <=> (3R)-3-Hydroxydecanoyl-[acyl-carrier protein]. (3R)-3-Hydroxydecanoyl-[acyl-carrier protein] + NADP+ <=> 3-Oxodecanoyl-[acp] + NADPH (R04534, EC 1.1.1.100). Catalysed by 3-oxoacyl-[acyl-carrier protein] reductase: A9255_01595, A9255_17515, A9255_20720, fabG.
15. (3R)-3-Hydroxydecanoyl-[acyl-carrier protein] <=> trans-Dec-2-enoyl-[acp]. (3R)-3-Hydroxydecanoyl-[acyl-carrier protein] <=> trans-Dec-2-enoyl-[acp] + H2O (R04535, EC 4.2.1.59). Catalysed by 3-hydroxyacyl-[acyl-carrier protein] dehydratase / trans-2-decenoyl-[acyl-carrier protein] isomerase: A9255_08665; 3-hydroxyacyl-[acyl-carrier-protein] dehydratase: A9255_18320.
16. trans-Dec-2-enoyl-[acp] <=> Decanoyl-[acp]. Decanoyl-[acp] + NAD+ <=> trans-Dec-2-enoyl-[acp] + NADH + H+ (R04961, EC 1.3.1.9). Catalysed by enoyl-[acyl-carrier protein] reductase I: A9255_06665. Alternatively: Decanoyl-[acp] + NADP+ <=> trans-Dec-2-enoyl-[acp] + NADPH + H+ (R04962, EC 1.3.1.10). Catalysed by enoyl-[acyl-carrier protein] reductase I: A9255_06665.
17. Decanoyl-[acp] + Malonyl-[acyl-carrier protein] => 3-Oxododecanoyl-[acp]. Decanoyl-[acp] + Malonyl-[acyl-carrier protein] <=> 3-Oxododecanoyl-[acp] + CO2 + Acyl-carrier protein (R04963, EC 2.3.1.179, 2.3.1.41). Catalysed by 3-oxoacyl-[acyl-carrier-protein] synthase I: A9255_01460, A9255_17525; 3-oxoacyl-[acyl-carrier-protein] synthase II: A9255_17510, A9255_07660.
18. 3-Oxododecanoyl-[acp] <=> (3R)-3-Hydroxydodecanoyl-[acyl-carrier protein]. (3R)-3-Hydroxydodecanoyl-[acyl-carrier protein] + NADP+ <=> 3-Oxododecanoyl-[acp] + NADPH + H+ (R04964, EC 1.1.1.100). Catalysed by 3-oxoacyl-[acyl-carrier protein] reductase: A9255_01595, A9255_17515, A9255_20720, fabG.
19. (3R)-3-Hydroxydodecanoyl-[acyl-carrier protein] <=> trans-Dodec-2-enoyl-[acp]. (3R)-3-Hydroxydodecanoyl-[acyl-carrier protein] <=> trans-Dodec-2-enoyl-[acp] + H2O (R04965, EC 4.2.1.59). Catalysed by 3-hydroxyacyl-[acyl-carrier protein] dehydratase / trans-2-decenoyl-[acyl-carrier protein] isomerase: A9255_08665; 3-hydroxyacyl-[acyl-carrier-protein] dehydratase: A9255_18320.
20. trans-Dodec-2-enoyl-[acp] <=> Dodecanoyl-[acyl-carrier protein]. Dodecanoyl-[acyl-carrier protein] + NAD+ <=> trans-Dodec-2-enoyl-[acp] + NADH + H+ (R04724, EC 1.3.1.9). Catalysed by enoyl-[acyl-carrier protein] reductase I: A9255_06665. Alternatively: Dodecanoyl-[acyl-carrier protein] + NADP+ <=> trans-Dodec-2-enoyl-[acp] + NADPH + H+ (R04725, EC 1.3.1.10). Catalysed by enoyl-[acyl-carrier protein] reductase I: A9255_06665.
21. Dodecanoyl-[acyl-carrier protein] + Malonyl-[acyl-carrier protein] => 3-Oxotetradecanoyl-[acp]. Dodecanoyl-[acyl-carrier protein] + Malonyl-[acyl-carrier protein] <=> 3-Oxotetradecanoyl-[acp] + CO2 + Acyl-carrier protein (R04726, EC 2.3.1.179, 2.3.1.41). Catalysed by 3-oxoacyl-[acyl-carrier-protein] synthase I: A9255_01460, A9255_17525; 3-oxoacyl-[acyl-carrier-protein] synthase II: A9255_17510, A9255_07660.
22. 3-Oxotetradecanoyl-[acp] <=> (3R)-3-Hydroxytetradecanoyl-[acyl-carrier protein]. (3R)-3-Hydroxytetradecanoyl-[acyl-carrier protein] + NADP+ <=> 3-Oxotetradecanoyl-[acp] + NADPH + H+ (R04566, EC 1.1.1.100). Catalysed by 3-oxoacyl-[acyl-carrier protein] reductase: A9255_01595, A9255_17515, A9255_20720, fabG.
23. (3R)-3-Hydroxytetradecanoyl-[acyl-carrier protein] <=> trans-Tetradec-2-enoyl-[acp]. (3R)-3-Hydroxytetradecanoyl-[acyl-carrier protein] <=> trans-Tetradec-2-enoyl-[acp] + H2O (R04568, EC 4.2.1.59). Catalysed by 3-hydroxyacyl-[acyl-carrier protein] dehydratase / trans-2-decenoyl-[acyl-carrier protein] isomerase: A9255_08665; 3-hydroxyacyl-[acyl-carrier-protein] dehydratase: A9255_18320.
24. trans-Tetradec-2-enoyl-[acp] <=> Tetradecanoyl-[acp]. Tetradecanoyl-[acp] + NAD+ <=> trans-Tetradec-2-enoyl-[acp] + NADH + H+ (R04966, EC 1.3.1.9). Catalysed by enoyl-[acyl-carrier protein] reductase I: A9255_06665. Alternatively: Tetradecanoyl-[acp] + NADP+ <=> trans-Tetradec-2-enoyl-[acp] + NADPH + H+ (R04967, EC 1.3.1.10). Catalysed by enoyl-[acyl-carrier protein] reductase I: A9255_06665.
25. Tetradecanoyl-[acp] + Malonyl-[acyl-carrier protein] => 3-Oxohexadecanoyl-[acp]. Tetradecanoyl-[acp] + Malonyl-[acyl-carrier protein] <=> 3-Oxohexadecanoyl-[acp] + CO2 + Acyl-carrier protein (R04968, EC 2.3.1.179, 2.3.1.41). Catalysed by 3-oxoacyl-[acyl-carrier-protein] synthase I: A9255_01460, A9255_17525; 3-oxoacyl-[acyl-carrier-protein] synthase II: A9255_17510, A9255_07660.
26. 3-Oxohexadecanoyl-[acp] <=> (3R)-3-Hydroxypalmitoyl-[acyl-carrier protein]. (3R)-3-Hydroxypalmitoyl-[acyl-carrier protein] + NADP+ <=> 3-Oxohexadecanoyl-[acp] + NADPH + H+ (R04543, EC 1.1.1.100). Catalysed by 3-oxoacyl-[acyl-carrier protein] reductase: A9255_01595, A9255_17515, A9255_20720, fabG.
27. (3R)-3-Hydroxypalmitoyl-[acyl-carrier protein] <=> trans-Hexadec-2-enoyl-[acp]. (3R)-3-Hydroxypalmitoyl-[acyl-carrier protein] <=> trans-Hexadec-2-enoyl-[acp] + H2O (R04544, EC 4.2.1.59). Catalysed by 3-hydroxyacyl-[acyl-carrier protein] dehydratase / trans-2-decenoyl-[acyl-carrier protein] isomerase: A9255_08665; 3-hydroxyacyl-[acyl-carrier-protein] dehydratase: A9255_18320.
28. trans-Hexadec-2-enoyl-[acp] <=> Hexadecanoyl-[acp]. Hexadecanoyl-[acp] + NAD+ <=> trans-Hexadec-2-enoyl-[acp] + NADH + H+ (R04969, EC 1.3.1.9). Catalysed by enoyl-[acyl-carrier protein] reductase I: A9255_06665. Alternatively: Hexadecanoyl-[acp] + NADP+ <=> trans-Hexadec-2-enoyl-[acp] + NADPH + H+ (R04970, EC 1.3.1.10). Catalysed by enoyl-[acyl-carrier protein] reductase I: A9255_06665.

Reaction sequence 2 (genes listed for only part of it):
1. Acetyl-CoA <=> Malonyl-CoA. ATP + Acetyl-CoA + HCO3- <=> ADP + Orthophosphate + Malonyl-CoA (R00742, EC 6.4.1.2). Catalysed by acetyl-CoA carboxylase, biotin carboxylase subunit: A9255_17115; acetyl-CoA carboxylase carboxyl transferase subunit alpha: A9255_18345; acetyl-CoA carboxylase carboxyl transferase subunit beta: A9255_01520; acetyl-CoA carboxylase biotin carboxyl carrier protein: A9255_17120; acetyl-CoA/propionyl-CoA/long-chain acyl-CoA carboxylase, biotin carboxylase, biotin carboxyl carrier protein: A9255_16905.
2. Malonyl-CoA => Malonyl-[acyl-carrier protein]. Malonyl-CoA + Acyl-carrier protein <=> CoA + Malonyl-[acyl-carrier protein] (R01626, EC 2.3.1.39). Catalysed by [acyl-carrier-protein] S-malonyltransferase: A9255_07675.
3. From the substrate of step 1: Acetyl-CoA => Acetyl-[acyl-carrier protein]. Reaction R01624. No gene is listed for this step.
4. Acetyl-[acyl-carrier protein] + Malonyl-[acyl-carrier protein] => Acetoacetyl-[acp]. Reaction R04355 (A9255_01460, A9255_17525, A9255_17510, A9255_07660), as in step 1 of reaction sequence 1.
* Alternative to steps 3-4: Acetyl-CoA + Malonyl-[acyl-carrier protein] => Acetoacetyl-[acp]. Acetyl-CoA + Malonyl-[acyl-carrier protein] <=> Acetoacetyl-[acp] + CoA + CO2 (R10707, EC 2.3.1.180). Catalysed by 3-oxoacyl-[acyl-carrier-protein] synthase III: A9255_04295, A9255_13245, A9255_07680.

Further reactions:
* Hexadecanoic acid => Palmitoyl-CoA. ATP + Hexadecanoic acid + CoA <=> AMP + Palmitoyl-CoA + Diphosphate (R01280, EC 6.2.1.3). Catalysed by long-chain-fatty-acid---CoA ligase: A9255_04510, A9255_11215.
* Acyl-[acyl-carrier protein] + Malonyl-[acyl-carrier protein] => 3-Oxoacyl-[acyl-carrier protein]. Acyl-[acyl-carrier protein] + Malonyl-[acyl-carrier protein] <=> 3-Oxoacyl-[acyl-carrier protein] + CO2 + Acyl-carrier protein (R02768, EC 2.3.1.179, 2.3.1.41). Catalysed by 3-oxoacyl-[acyl-carrier-protein] synthase I: A9255_01460, A9255_17525; 3-oxoacyl-[acyl-carrier-protein] synthase II: A9255_17510, A9255_07660.
* 3-Oxoacyl-[acyl-carrier protein] <=> (3R)-3-Hydroxyacyl-[acyl-carrier protein]. (3R)-3-Hydroxyacyl-[acyl-carrier protein] + NADP+ <=> 3-Oxoacyl-[acyl-carrier protein] + NADPH + H+ (R02767, EC 1.1.1.100). Catalysed by 3-oxoacyl-[acyl-carrier protein] reductase: A9255_01595, A9255_17515, A9255_20720, fabG.
* (3R)-3-Hydroxyacyl-[acyl-carrier protein] <=> trans-2,3-Dehydroacyl-[acyl-carrier protein]. (3R)-3-Hydroxyacyl-[acyl-carrier protein] <=> trans-2,3-Dehydroacyl-[acyl-carrier protein] + H2O (R10208, EC 4.2.1.59). Catalysed by 3-hydroxyacyl-[acyl-carrier protein] dehydratase / trans-2-decenoyl-[acyl-carrier protein] isomerase: A9255_08665; 3-hydroxyacyl-[acyl-carrier-protein] dehydratase: A9255_18320.
* trans-2,3-Dehydroacyl-[acyl-carrier protein] <=> Acyl-[acyl-carrier protein]. Acyl-[acyl-carrier protein] + NAD+ <=> trans-2,3-Dehydroacyl-[acyl-carrier protein] + NADH + H+ (R01403, EC 1.3.1.9). Catalysed by enoyl-[acyl-carrier protein] reductase I: A9255_06665.
* trans-2,3-Dehydroacyl-[acyl-carrier protein] <=> Acyl-[acyl-carrier protein]. Acyl-[acyl-carrier protein] + NADP+ <=> trans-2,3-Dehydroacyl-[acyl-carrier protein] + NADPH + H+ (R01404, EC 1.3.1.10). Catalysed by enoyl-[acyl-carrier protein] reductase I: A9255_06665.
* Hexadecanoyl-[acp] + Malonyl-[acyl-carrier protein] => 3-Oxostearoyl-[acp]. Hexadecanoyl-[acp] + Malonyl-[acyl-carrier protein] <=> 3-Oxostearoyl-[acp] + Acyl-carrier protein + CO2 (R07762, EC 2.3.1.179, 2.3.1.41). Catalysed by 3-oxoacyl-[acyl-carrier-protein] synthase I: A9255_01460, A9255_17525; 3-oxoacyl-[acyl-carrier-protein] synthase II: A9255_17510, A9255_07660.
* 3-Oxostearoyl-[acp] <=> (3R)-3-Hydroxyoctadecanoyl-[acyl-carrier protein]. 3-Oxostearoyl-[acp] + NADPH + H+ <=> (3R)-3-Hydroxyoctadecanoyl-[acyl-carrier protein] + NADP+ (R07763, EC 1.1.1.100). Catalysed by 3-oxoacyl-[acyl-carrier protein] reductase: A9255_01595, A9255_17515, A9255_20720, fabG.
* (3R)-3-Hydroxyoctadecanoyl-[acyl-carrier protein] <=> (2E)-Octadecenoyl-[acp]. (3R)-3-Hydroxyoctadecanoyl-[acyl-carrier protein] <=> (2E)-Octadecenoyl-[acp] + H2O (R07764, EC 2.3.1.-, 4.2.1.-). Catalysed by 3-hydroxyacyl-[acyl-carrier-protein] dehydratase: A9255_18320.
* (2E)-Octadecenoyl-[acp] <=> Octadecanoyl-[acyl-carrier protein]. (2E)-Octadecenoyl-[acp] + NADH + H+ <=> Octadecanoyl-[acyl-carrier protein] + NAD+ (R07765, EC 1.3.1.9). Catalysed by enoyl-[acyl-carrier protein] reductase I: A9255_06665.
* trans-Dec-2-enoyl-[acp] <=> cis-Dec-3-enoyl-[acp] (R07639, EC 5.3.3.14). Catalysed by 3-hydroxyacyl-[acyl-carrier protein] dehydratase / trans-2-decenoyl-[acyl-carrier protein] isomerase: A9255_08665.
* Long-chain fatty acid => Long-chain acyl-CoA. ATP + Long-chain fatty acid + CoA <=> AMP + Diphosphate + Long-chain acyl-CoA (R00390, EC 6.2.1.3). Catalysed by long-chain-fatty-acid---CoA ligase: A9255_04510, A9255_11215.

Other genes on the map:
* A9255_17570: acyl carrier protein [K02078]
* A9255_17575: acyl carrier protein [K02078]
* A9255_07665: acyl carrier protein [K02078]

This pathway is Fatty acid biosynthesis - Xenorhabdus hominickii.
KEGG pathway xho00061
Class: Metabolism > Lipid metabolism

Modules complete in this genome:
* beta-Oxidation, acyl-CoA synthesis (M00086)
* Fatty acid biosynthesis, initiation (M00082)
* Fatty acid biosynthesis, elongation (M00083)
